Organism: Zea mays CML322
Source: MaizeGDB_E2P2_CML322 E2P2 pathway table (computationally predicted pathway/genome database)

Reaction steps:
1. thiamine + ATP => H+ + thiamine diphosphate + AMP (EC 2.7.6.2)
   enzyme: thiamine diphosphokinase, encoded by Zm00025ab135930, Zm00025ab147670, Zm00025ab296480, Zm00025ab321310

Genes (4): Zm00025ab135930, Zm00025ab147670, Zm00025ab296480, Zm00025ab321310

This is the pathway thiamine salvage III

Identifier: PWY-6898
Synonyms: thiamin salvage III
Pathway class: Thiamine Diphosphate Salvage
Evidence in the reference record: computational
